One subsystem of Gut microbiome atlas model msp_0597, a genome-scale metabolic model of unclassified Clostridiales 5 (metagenomic species pangenome msp_0597): 4 reactions.
The model file names no subsystems; reactions are grouped by the subsystem or pathway that their identifiers have in BiGG, VMH, KEGG or MetaCyc, so a group may be only a fragment of its pathway.

1. Taurocholate amidohydrolase, EC 3.5.1.24
   H2O + Taurocholate <-> Taurine + Cholate  (cytosol)

2. chenodeoxycholoyltaurine amidohydrolase, EC 3.5.1.24, 3.5.1.74
   H2O + Taurochenodeoxycholate <-> Taurine + Chenodiol  (cytosol)

3. Glycochenodeoxycholate amidohydrolase, EC 3.5.1.24
   H2O + Glycochenodeoxycholate <-> Glycine + Chenodiol  (cytosol)

4. Glycocholate amidohydrolase, EC 3.5.1.24
   H2O + Glycocholate <-> Glycine + Cholate  (cytosol)

Subsystem: Primary bile acid biosynthesis